MapMan bin: Coenzyme metabolism > iron-sulfur cluster assembly machinery > plastidial SUF system > transfer phase > scaffold protein (SUF-A)
Species: Populus trichocarpa
Database: MapMan bin assignment (PLAZA 5.0)
Identifier: 7.11.1.2.1
Parent bin: Coenzyme metabolism > iron-sulfur cluster assembly machinery > plastidial SUF system > transfer phase

Genes assigned to this bin (2):
- LOC18100985 (iron-sulfur assembly protein IscA, chloroplastic)
- LOC7477133 (iron-sulfur assembly protein IscA, chloroplastic)
